A KEGG organism pathway
Organism: Wolbachia endosymbiont of Aedes albopictus (Prokaryotes > Bacteria > Alphaproteobacteria > Wolbachia)
Derived from the reference map by orthology, which does not show that the pathway is active here.

[Reactions]
- L-Glutamate <=> Ammonia + 2-Oxoglutarate. L-Glutamate + NAD+ + H2O <=> 2-Oxoglutarate + Ammonia + NADH + H+ (R00243, EC 1.4.1.2). Catalysed by glutamate dehydrogenase: NHG98_05870.
- L-Glutamate => L-Glutamine. ATP + L-Glutamate + Ammonia <=> ADP + Orthophosphate + L-Glutamine (R00253, EC 6.3.1.2). Catalysed by glutamine synthetase: NHG98_06225.
- L-Glutamine => Ammonia + L-Glutamate. L-Glutamine + H2O <=> L-Glutamate + Ammonia (R00256, EC 3.5.1.2, 6.3.5.5). Catalysed by carbamoyl-phosphate synthase large subunit: carB (NHG98_06180); carbamoyl-phosphate synthase small subunit: carA (NHG98_05055); phosphoribosylformylglycinamidine synthase subunit PurQ / glutaminase: NHG98_01110.
- L-Glutamine => Carbamoyl phosphate. 2 ATP + L-Glutamine + HCO3- + H2O <=> 2 ADP + Orthophosphate + L-Glutamate + Carbamoyl phosphate (R00575, EC 6.3.5.5). Catalysed by carbamoyl-phosphate synthase large subunit: carB; carbamoyl-phosphate synthase small subunit: carA.
- L-Glutamine => D-Glucosamine 6-phosphate. L-Glutamine + D-Fructose 6-phosphate <=> L-Glutamate + D-Glucosamine 6-phosphate (R00768, EC 2.6.1.16). Catalysed by glutamine---fructose-6-phosphate transaminase (isomerizing): glmS (NHG98_02775).
- L-Glutamine => 5-Phosphoribosylamine. 5-Phosphoribosylamine + Diphosphate + L-Glutamate <=> L-Glutamine + 5-Phospho-alpha-D-ribose 1-diphosphate + H2O (R01072, EC 2.4.2.14). Catalysed by amidophosphoribosyltransferase: purF (NHG98_04755).
- (S)-1-Pyrroline-5-carboxylate <=> L-Glutamate. (S)-1-Pyrroline-5-carboxylate + NAD+ + 2 H2O <=> L-Glutamate + NADH + H+ (R00707, EC 1.2.1.88). Catalysed by RHH-type transcriptional regulator, proline utilization regulon repressor / proline dehydrogenase / delta 1-pyrroline-5-carboxylate dehydrogenase: putA (NHG98_02015).
- (S)-1-Pyrroline-5-carboxylate <=> L-Glutamate. (S)-1-Pyrroline-5-carboxylate + NADP+ + 2 H2O <=> L-Glutamate + NADPH + H+ (R00708, EC 1.2.1.88). Catalysed by RHH-type transcriptional regulator, proline utilization regulon repressor / proline dehydrogenase / delta 1-pyrroline-5-carboxylate dehydrogenase: putA.
- L-Aspartate <=> Oxaloacetate. L-Aspartate + 2-Oxoglutarate <=> Oxaloacetate + L-Glutamate (R00355, EC 2.6.1.1). Catalysed by aspartate aminotransferase: NHG98_01160.
- L-Aspartate => N6-(1,2-Dicarboxyethyl)-AMP. GTP + IMP + L-Aspartate <=> GDP + Orthophosphate + N6-(1,2-Dicarboxyethyl)-AMP (R01135, EC 6.3.4.4). Catalysed by adenylosuccinate synthase: NHG98_04415.
- N6-(1,2-Dicarboxyethyl)-AMP => Fumarate. N6-(1,2-Dicarboxyethyl)-AMP <=> Fumarate + AMP (R01083, EC 4.3.2.2). Catalysed by adenylosuccinate lyase: purB (NHG98_03985).
- L-Aspartate => N-Carbamoyl-L-aspartate. Carbamoyl phosphate + L-Aspartate <=> Orthophosphate + N-Carbamoyl-L-aspartate (R01397, EC 2.1.3.2). Catalysed by aspartate carbamoyltransferase catalytic subunit: NHG98_04855.

[Compounds on the reference map, across all species]
Ammonia; Pyruvate; L-Glutamate; 2-Oxoglutarate; Oxaloacetate; L-Alanine; Succinate; L-Aspartate; L-Glutamine; Fumarate; L-Asparagine; Citrate; Carbamoyl phosphate; Succinate semialdehyde; 4-Aminobutanoate; D-Glucosamine 6-phosphate; D-Aspartate; N-Carbamoyl-L-aspartate; 2-Oxoglutaramate; N-Acetyl-L-aspartate; 2-Oxosuccinamate; 5-Phosphoribosylamine; N-(L-Arginino)succinate; N6-(1,2-Dicarboxyethyl)-AMP; (S)-1-Pyrroline-5-carboxylate; N-Acetylaspartylglutamate; beta-Citryl-L-glutamate; N-Acetylaspartylglutamylglutamate

Name of this pathway: Alanine, aspartate and glutamate metabolism - Wolbachia endosymbiont of Aedes albopictus
KEGG pathway weq00250
Class: Metabolism > Amino acid metabolism

[Related pathways]
- Glycolysis / Gluconeogenesis; Citrate cycle (TCA cycle); Arginine biosynthesis; Purine metabolism; Pyrimidine metabolism; Glycine, serine and threonine metabolism; Monobactam biosynthesis; Lysine biosynthesis; Arginine and proline metabolism; D-Amino acid metabolism; Glutathione metabolism; Amino sugar and nucleotide sugar metabolism; Pyruvate metabolism; Glyoxylate and dicarboxylate metabolism; Nicotinate and nicotinamide metabolism; Pantothenate and CoA biosynthesis; Porphyrin metabolism; Nitrogen metabolism
